Exchange and demand reactions in Glutamicibacter arilaitensis Re117
Subsystem of EMBL GEMs Glutamicibacter arilaitensis Re117, a genome-scale metabolic model of Glutamicibacter arilaitensis Re117. It holds 146 reactions.

Boundary reactions, extracellular space, both ways: D-Glucose; H2O; H+; 2-Phosphoglycolate; 3 Hydroxyphenylacetic acid; L-alanine-D-glutamate-meso-2,6-diaminoheptanedioate; 4-Hydroxybenzoate; L-Alanine; Chloride; 5-Dehydro-D-gluconate; Dextrin; Starch; L Arabinitol; 4-Aminobutanoate; Acetoacetate; Acetaldehyde; Choline; N-Acetylneuraminate; Phosphate; Acetyl-cystine-bimane; Ammonium; Adenine; 2-Oxoglutarate; L-Malate; D-Alanyl-D-alanine; L-Asparagine; D-Alanine; L-Glutamine; Glycine; L-Serine; L-Threonine; L-Arginine; Allantoin; N-Acetyl-D-glucosamine(anhydrous)N-Acetylmuramic acid; D Arabinose; Fe3+; L-Lysine; Ornithine; L-Aspartate; L-Phenylalanine; Potassium; L-Proline; Beta-Alanine; Bimane; Butanesulfonate; Benzoate; Calcium; Cellulose (n=6 repeating units); Citrate; Magnesium; Mn2+; Co2+; Zinc; Succinate; CO2; L-Carnitine; Cu2+; O2; L-Glutamate; Cytidine; Decanoate (n-C10:0); Dodecanoate (n-C12:0); 2-Dehydro-3-deoxy-D-gluconate; Dihydroxyacetone; D-Lactate; D-Serine; Tetradecanoate (n-C14:0); Ethanesulfonate; Fe2+; Enterochelin; Formamide; Folate; D-Fructose; Fumarate; D-Galactonate; Reduced glutathione; D-Gluconate; D Gluconate; Beta-1,3/1,4-glucan (Barley, n=6, Glc beta1->3,4 Glc); Beta-1,3/1,4-glucan (Barley, n=4, Glc beta1->3,4 Glc); Glycerol 3-phosphate; D-Glyceraldehyde; Glycine betaine; Glycolate; Glycerol; Guanine; Hydrogen sulfide; Protoheme; Hexanesulfonate; L-Histidine; 4-Hydroxyphenylacetate; Hypoxanthine; Taurine; Isocitrate; L-Idonate; Myo-Inositol; Isethionate; Lactose; L-Lactate; Laminaribiose; Two linked disacharide pentapeptide murein units (uncrosslinked, middle of chain); Two disacharide linked murein units, pentapeptide crosslinked tetrapeptide (A2pm->D-ala) (middle of chain); Two disacharide linked murein units, pentapeptide corsslinked tripeptide (A2pm->A2pm) (middle of chain); Three linked disacharide pentapeptide murein units (uncrosslinked, middle of chain); Three disacharide linked murein units (pentapeptide crosslinked tetrapeptide (A2pm->D-ala) tetrapeptide corsslinked tetrapeptide (A2pm->D-ala)) (middle of chain); L-Methionine; L Methionine S oxide; Undecaprenyl-diphospho-N-acetylmuramoyl-(N-acetylglucosamine)-L-ala-D-glu-meso-2,6-diaminopimeloyl-D-ala-D-ala; Undecaprenyl diphosphate; Methanesulfonate; Nitrite; UMP; Nitrate; Nitric oxide; Uridine; Oxaloacetate; Octanoate (n-C8:0); (R)-Pantothenate; Propionate (n-C3:0); L-Prolinylglycine; Putrescine; Pyruvate; Sulfate; Urate; L-Tryptophan; L-Tyrosine; Ribitol; Spermidine; Urea; D-Ribose; Salmochelin-S4-Fe-III; Salmochelin-S4; D-Sorbitol; Shikimate; Sulfur; Sulfoacetate; D-tartrate; Uracil; Xanthine; Xylotriose; D-Xylose; Xylobiose; L-Xylulose.

Boundary reactions, cytosol, leaves the system: 4-Hydroxy-benzyl alcohol; 4-hydroxy-5-methyl-3(2H)-furanone; Siroheme.